Pathway: Bacterial chemotaxis - Pasteurella canis
KEGG pathway pcai02030
Organism: Pasteurella canis (Prokaryotes > Bacteria > other Gammaproteobacteria > Pasteurella)
Projected from a reference pathway through KEGG orthologs, so not all of it need apply to this organism.
Class: Cellular Processes > Cell motility

Chemotaxis is the process by which cells sense chemical gradients in their environment and then move towards more favorable conditions. In chemotaxis, events at the receptors control autophosphorylation of the CheA histidine kinase, and the phosphohistidine is the substrate for the response regulator CheY, which catalyzes the transfer of the phosphoryl group to a conserved aspartate. The resulting CheY-P can interact with the switch mechanism in the motor. This interaction causes a change in behavior, such as in direction or speed of rotation of flagella.

Interactions and regulation (reference wiring, genes placed by orthology):
D-Ribose activates rbsB group (rbsB, K7G93_001559 [rbsB], K7G93_001838 [rbsB], K7G93_001911 [rbsB]).
D-Galactose activates mglB.
Dipeptide activates K7G93_000279 [dppA]/K7G93_000672 [dppA].

Genes:
rbsB (K7G93_001146): ribose ABC transporter substrate-binding protein RbsB [K10439]
K7G93_001559: ABC transporter substrate-binding protein [K10439]
K7G93_001838: substrate-binding domain-containing protein [K10439]
K7G93_001911: sugar ABC transporter substrate-binding protein [K10439]
mglB (K7G93_000161): galactose/glucose ABC transporter substrate-binding protein MglB [K10540]
K7G93_000279: ABC transporter substrate-binding protein [K12368]
K7G93_000672: ABC transporter substrate-binding protein [K12368]
